# O-Antigen nucleotide sugar biosynthesis - Nocardioides baekrokdamisoli
KEGG pathway nbe00541
Organism: Nocardioides baekrokdamisoli (Prokaryotes > Bacteria > Actinomycetota > Nocardioides)
The steps and any description are KEGG's general ones. This genome's genes are matched to them by orthology.
Only part of this genome's gene assignments is listed here.
Class: Metabolism > Glycan biosynthesis and metabolism

dTDP-L-Rha biosynthesis, Glc-1P => dTDP-L-Rha (module M00793, complete in this genome)
(1) D-Glucose 1-phosphate => dTDP-glucose. dTTP + D-Glucose 1-phosphate <=> Diphosphate + dTDP-glucose (R02328, EC 2.7.7.24). Catalysed by glucose-1-phosphate thymidylyltransferase: Back2_13500.
(2) dTDP-glucose => dTDP-4-oxo-6-deoxy-D-glucose. dTDP-glucose <=> dTDP-4-oxo-6-deoxy-D-glucose + H2O (R06513, EC 4.2.1.46). Catalysed by dTDP-glucose 4,6-dehydratase: Back2_13510.
(3) dTDP-4-oxo-6-deoxy-D-glucose <=> dTDP-4-dehydro-beta-L-rhamnose (R06514, EC 5.1.3.13). Catalysed by dTDP-4-dehydrorhamnose 3,5-epimerase/reductase: Back2_13530.
(4) dTDP-4-dehydro-beta-L-rhamnose => dTDP-L-rhamnose. dTDP-L-rhamnose + NADP+ <=> dTDP-4-dehydro-beta-L-rhamnose + NADPH + H+ (R02777, EC 1.1.1.133). Catalysed by dTDP-4-dehydrorhamnose 3,5-epimerase/reductase: Back2_13530.

Further reactions
  UDP-glucose => UDP-glucuronate. UDP-glucose + H2O + 2 NAD+ <=> UDP-glucuronate + 2 NADH + 2 H+ (R00286, EC 1.1.1.22). Catalysed by UDPglucose 6-dehydrogenase: Back2_13630.
  GDP-mannose => GDP-4-dehydro-6-deoxy-D-mannose. GDP-mannose <=> GDP-4-dehydro-6-deoxy-D-mannose + H2O (R00888, EC 4.2.1.47). Catalysed by GDPmannose 4,6-dehydratase: gmd_1 (Back2_06610), gmd_2 (Back2_11940), gmdA (Back2_14140).
  D-Mannose 1-phosphate <=> GDP-mannose. GTP + D-Mannose 1-phosphate <=> Diphosphate + GDP-mannose (R00885, EC 2.7.7.13). Catalysed by mannose-1-phosphate guanylyltransferase: Back2_08070.
  D-Glucose 1-phosphate <=> UDP-glucose. UTP + D-Glucose 1-phosphate <=> Diphosphate + UDP-glucose (R00289, EC 2.7.7.9). Catalysed by UTP--glucose-1-phosphate uridylyltransferase: Back2_11840.
  N-Acetyl-alpha-D-glucosamine 1-phosphate => UDP-N-acetyl-alpha-D-glucosamine. UTP + N-Acetyl-alpha-D-glucosamine 1-phosphate <=> Diphosphate + UDP-N-acetyl-alpha-D-glucosamine (R00416, EC 2.7.7.23). Catalysed by bifunctional UDP-N-acetylglucosamine pyrophosphorylase / glucosamine-1-phosphate N-acetyltransferase: glmU (Back2_22520).

Modules complete in this genome
  dTDP-L-Rha biosynthesis, Glc-1P => dTDP-L-Rha (M00793)
